Organism: Corvus brachyrhynchos. Proteins placed by automatic annotation (unreviewed entries).

Sub-pathway: (N(omega)-L-arginino)succinate from L-aspartate and L-citrulline
Step 1 of 1: argininosuccinate synthase (EC 6.3.4.5). Genes: N302_13137 (A0A091FAS8)
  L-citrulline + L-aspartate + ATP = 2-(N(omega)-L-arginino)succinate + AMP + diphosphate + H(+) [RHEA:10932]

Sub-pathway: L-ornithine and urea from L-arginine
Step 1 of 1: arginase (EC 3.5.3.1). Genes: N302_01680 (A0A091F534)
  L-arginine + H2O = urea + L-ornithine [RHEA:20569]

Not placed at a step:
Other members. Genes: N302_09153 (A0A091ENH4)

Pathway: urea cycle (nitrogen metabolism) in Corvus brachyrhynchos.
